L-lysine biosynthesis via DAP pathway in Grimontia marina

Class: Amino-acid biosynthesis. Proteins placed by automatic annotation (unreviewed entries).

Sub-pathway: (S)-tetrahydrodipicolinate from L-aspartate
Step 1 of 4: aspartate kinase (EC 2.7.2.4). Genes: lysC (GMA8713_00600, A0A128EWG7)
  L-aspartate + ATP = 4-phospho-L-aspartate + ADP [RHEA:23776]
Step 1 of 4: aspartate kinase (EC 2.7.2.4); homoserine dehydrogenase (EC 1.1.1.3). Genes: thrA (GMA8713_00860, A0A128EYE3), metL (GMA8713_01315, A0A128F221)
  L-aspartate + ATP = 4-phospho-L-aspartate + ADP [RHEA:23776]
  L-homoserine + NADP(+) = L-aspartate 4-semialdehyde + NADPH + H(+) [RHEA:15761]
  L-homoserine + NAD(+) = L-aspartate 4-semialdehyde + NADH + H(+) [RHEA:15757]
Step 2 of 4: aspartate-semialdehyde dehydrogenase (EC 1.2.1.11). Genes: asd2 (GMA8713_00102, A0A128ESU8), asd1 (GMA8713_01837, A0A128F4F8)
  L-aspartate 4-semialdehyde + phosphate + NADP(+) = 4-phospho-L-aspartate + NADPH + H(+) [RHEA:24284]
Step 3 of 4: 4-hydroxy-tetrahydrodipicolinate synthase (EC 4.3.3.7). Genes: dapA_2 (GMA8713_02475, A0A128F8J0)
  L-aspartate 4-semialdehyde + pyruvate = (2S,4S)-4-hydroxy-2,3,4,5-tetrahydrodipicolinate + H2O + H(+) [RHEA:34171]
Step 4 of 4: 4-hydroxy-tetrahydrodipicolinate reductase (EC 1.17.1.8). Genes: dapB (GMA8713_00816, A0A128EY10)
  (S)-2,3,4,5-tetrahydrodipicolinate + NAD(+) + H2O = (2S,4S)-4-hydroxy-2,3,4,5-tetrahydrodipicolinate + NADH + H(+) [RHEA:35323]
  (S)-2,3,4,5-tetrahydrodipicolinate + NADP(+) + H2O = (2S,4S)-4-hydroxy-2,3,4,5-tetrahydrodipicolinate + NADPH + H(+) [RHEA:35331]

Sub-pathway: LL-2,6-diaminopimelate from (S)-tetrahydrodipicolinate (succinylase route)
Step 1 of 3: 2,3,4,5-tetrahydropyridine-2,6-dicarboxylate N-succinyltransferase (EC 2.3.1.117). Genes: dapD (GMA8713_00453, A0A128EU75)
  (S)-2,3,4,5-tetrahydrodipicolinate + succinyl-CoA + H2O = (S)-2-succinylamino-6-oxoheptanedioate + CoA [RHEA:17325]
Step 3 of 3: succinyl-diaminopimelate desuccinylase (EC 3.5.1.18). Genes: dapE_1 (GMA8713_02480, A0A128F9C0)
  N-succinyl-(2S,6S)-2,6-diaminopimelate + H2O = (2S,6S)-2,6-diaminopimelate + succinate [RHEA:22608]

Sub-pathway: DL-2,6-diaminopimelate from LL-2,6-diaminopimelate
Step 1 of 1: diaminopimelate epimerase (EC 5.1.1.7). Genes: dapF (GMA8713_01985, A0A128F4W2)
  (2S,6S)-2,6-diaminopimelate = meso-2,6-diaminopimelate [RHEA:15393]

Sub-pathway: L-lysine from DL-2,6-diaminopimelate
Step 1 of 1: diaminopimelate decarboxylase (EC 4.1.1.20). Genes: lysA (GMA8713_01984, A0A128F5N3)
  meso-2,6-diaminopimelate + H(+) = L-lysine + CO2 [RHEA:15101]
